FMN biosynthesis in Crypturellus soui

Class: Cofactor biosynthesis. Proteins placed by automatic annotation (unreviewed entries).

Sub-pathway: FMN from riboflavin (ATP route)
Step 1 of 1: riboflavin kinase (EC 2.7.1.26). Genes: Rfk (CRYSOU_R07495, A0A7K4KGD6)
  riboflavin + ATP = FMN + ADP + H(+) [RHEA:14357]
